Organism: Duganella dendranthematis AF9R3, genome GCF_012849375.1 (Betaproteobacteria); 11 of 12 orthologous groups of one pathway present.

- ModA, ABC-type molybdate transport system, periplasmic component (COG0725): HH213_RS20950 (WP_161055340.1, 247 aa), HH213_RS26870 (WP_169114306.1, 263 aa)
- ModB, ABC-type molybdate transport system, permease component (COG4149): HH213_RS20955 (WP_169113512.1, 226 aa)
- MoaA, GTP 3',8-cyclase MoaA (COG2896; EC 4.1.99.22): HH213_RS04445 (WP_169111016.1, 371 aa)
- MoaC, Molybdenum cofactor biosynthesis enzyme MoaC (COG0315; EC 4.6.1.17): HH213_RS07785 (WP_169111874.1, 161 aa)
- MoaE, Molybdopterin synthase catalytic subunit MoaE (COG0314; EC 2.8.1.12): HH213_RS00475 (WP_169110084.1, 152 aa)
- MoaD, Molybdopterin synthase sulfur carrier subunit MoaD (COG1977; EC 2.8.1.12): HH213_RS25115 (WP_110847804.1, 84 aa)
- MobA, Molybdopterin-guanine dinucleotide biosynthesis protein A (COG0746; EC 2.7.7.77): HH213_RS04450 (WP_308494526.1, 666 aa)
- MobB, Molybdopterin-guanine dinucleotide biosynthesis adapter protein (COG1763): HH213_RS18810 (WP_169113239.1, 181 aa)
- ThiF, Molybdopterin biosynthesis adenylyltransferase (COG0476; EC 2.7.7.80): HH213_RS12405 (WP_169112442.1, 249 aa)
- MoeA, Molybdopterin Mo-transferase (COG0303; EC 2.10.1.1): HH213_RS04450 (WP_308494526.1, 666 aa), HH213_RS25110 (WP_169114069.1, 405 aa)
- MoaB, Molybdopterin adenylyltransferase MoaB/MogA (COG0521; EC 2.7.7.75): HH213_RS07095 (WP_110845670.1, 198 aa), HH213_RS22855 (WP_169113759.1, 159 aa)
Not found in this genome: ModC (COG4148)

Pathway or system: Molybdopterin biosynthesis.
